Edwardsiella anguillarum R18-14-2
=================================

Carbohydrate-active enzymes of this genome, by CAZy family (locus or protein name [GenBank protein]).
Taxonomy ID: 1821960
Lineage: cellular organisms; Bacteria; Pseudomonadati; Pseudomonadota; Gammaproteobacteria; Enterobacterales; Hafniaceae; Edwardsiella
Glycoside Hydrolases (GH) in 43 proteins; GlycosylTransferases (GT) in 49 proteins; Polysaccharide Lyases (PL) in 2 proteins; Carbohydrate Esterases (CE) in 3 proteins; Carbohydrate-Binding Modules (CBM) in 7 proteins

GH1
  MQ082_16965 [WHP98676.1]
GH2
  MQ082_17215 (UidA) [WHP98721.1]
  MQ082_10550 [WHP97504.1]
GH3
  MQ082_00100 [WHP99197.1]
  MQ082_13145 (BglX) [WHP98000.1]
  MQ082_16455 [WHP98586.1]
  MQ082_10205 (NagZ) [WHP97439.1]
GH4
  MQ082_17165 [WHP98712.1]
  MQ082_10475 [WHP97489.1]
GH8
  MQ082_18905 (BcsZ) [WHP99032.1]
GH13
  MQ082_09245 [WHQ00819.1]
GH18+GH18
  MQ082_09170 [WHQ00807.1]
GH19
  MQ082_03955 [WHP99884.1]
GH20
  MQ082_14915 [WHQ01074.1]
GH23
  MQ082_01185 (MltC) [WHP99382.1]
  MQ082_04820 [WHQ00033.1]
  MQ082_02575 (SltY) [WHQ00970.1]
  MQ082_15165 [WHP98362.1]
  MQ082_11120 [WHP97615.1]
  MQ082_03685 (MltF) [WHP99839.1]
  MQ082_08710 [WHQ00725.1]
GH23+CBM50+CBM50
  MQ082_16235 (MltD) [WHP98555.1]
GH33
  MQ082_06620 (fragment) [WHQ00357.1]
  MQ082_06625 (fragment) [WHQ00358.1]
GH73
  MQ082_06535 (FlgJ) [WHQ00341.1]
GH77
  MQ082_18545 (MalQ) [WHP98963.1]
GH102
  MQ082_03420 (MltA) [WHP99788.1]
GH103
  MQ082_14330 (MltB) [WHP98217.1]
GH104
  MQ082_11220 [WHP97635.1]
GH105
  MQ082_14465 [WHP98241.1]
GH108
  MQ082_07125 [WHQ00441.1]
  MQ082_08980 [WHQ00773.1]
  MQ082_11505 [WHP97688.1]
  MQ082_13785 [WHP98124.1]
  MQ082_14075 [WHP98176.1]
GH154
  MQ082_14450 [WHP98238.1]
GH186
  MQ082_06145 [WHQ01005.1]
GHnc
  MQ082_17665 [WHP98804.1]
  MQ082_19935 [WHQ01161.1]
  MQ082_11825 (MltG) [WHP97749.1]
GT2
  MQ082_10565 [WHP97507.1]
  MQ082_00215 [WHP99220.1]
  MQ082_06150 (MdoH) [WHQ00272.1]
  MQ082_06960 (ArnC) [WHQ00413.1]
  MQ082_10530 [WHP97500.1]
  MQ082_06330 [WHQ00307.1]
  MQ082_10615 [WHP97517.1]
  MQ082_04535 [WHP99977.1]
  MQ082_18915 (BcsA) [WHP99034.1]
  MQ082_06320 [WHQ00305.1]
GT4
  MQ082_06345 [WHQ00310.1]
  MQ082_00230 [WHP99223.1]
  MQ082_07685 [WHQ00542.1]
  MQ082_00255 [WHP99228.1]
  MQ082_06335 [WHQ00308.1]
  MQ082_00250 [WHP99227.1]
  MQ082_06340 [WHQ00309.1]
  MQ082_10620 [WHP97518.1]
  MQ082_00225 [WHP99222.1]
  MQ082_10625 [WHP97519.1]
  MQ082_00245 [WHP99226.2]
GT5
  MQ082_18570 (GlgA) [WHP98968.1]
GT9
  MQ082_00235 (RfaQ) [WHP99224.1]
  MQ082_00265 (RfaC) [WHP99230.1]
  MQ082_00270 (RfaF) [WHP99231.1]
GT19
  MQ082_03575 (LpxB) [WHP99819.1]
GT25
  MQ082_12655 [WHP97908.1]
  MQ082_12660 [WHP97909.1]
GT26
  MQ082_00425 (RffM) [WHP99260.1]
GT28
  MQ082_03050 (MurG) [WHP99720.1]
GT30
  MQ082_00220 (WaaA) [WHP99221.1]
GT35
  MQ082_15285 (GlgP) [WHP98386.1]
  MQ082_18575 (GlgP) [WHQ01098.1]
  MQ082_18540 (MalP) [WHP98962.1]
GT51
  MQ082_02520 (MtgA) [WHP99627.1]
  MQ082_03320 (MrcB) [WHP99772.1]
  MQ082_18365 (MrcA) [WHP98928.1]
GT52
  MQ082_06370 [WHQ00315.1]
GT56
  MQ082_00415 [WHP99258.1]
GT73
  MQ082_13135 [WHP97998.1]
GT82
  MQ082_06400 [WHQ00320.1]
GT83
  MQ082_06975 (ArnT) [WHQ00416.1]
GT119
  MQ082_15115 (MrdB) [WHP98352.1]
  MQ082_03045 (FtsW) [WHQ00975.1]
GT120
  MQ082_00420 (WzyE) [WHP99259.1]
GT121
  MQ082_00260 [WHP99229.1]
  MQ082_12580 [WHP97894.1]
GT134
  MQ082_06325 [WHQ00306.1]
GTnc
  MQ082_06245 [WHQ00290.1]
PL8
  MQ082_16715 [WHP98633.1]
  MQ082_16710 [WHP98632.1]
CE9
  MQ082_14945 (NagA) [WHP98325.1]
  MQ082_14470 (NagA) [WHP98242.1]
CE11
  MQ082_03080 (LpxC) [WHP99726.1]
CBM34+GH13
  MQ082_05160 (MalZ) [WHQ00095.1]
CBM48+GH13
  MQ082_18555 (GlgB) [WHP98965.1]
  MQ082_18560 (GlgX) [WHP98966.1]
CBM50
  MQ082_16510 (NlpD) [WHQ01082.1]
  MQ082_08055 (MepM) [WHQ00608.1]
CBM50+CBM50
  MQ082_01610 (AmiB) [WHQ00962.1]